Organism: Aurantiacibacter arachoides. Proteins placed by automatic annotation (unreviewed entries).

Sub-pathway: L-glutamate 5-semialdehyde from L-glutamate
Step 1 of 2: glutamate 5-kinase (EC 2.7.2.11). Genes: proB (GRI62_02620, A0A845A4I4)
  L-glutamate + ATP = L-glutamyl 5-phosphate + ADP [RHEA:14877]
Step 2 of 2: glutamate-5-semialdehyde dehydrogenase (EC 1.2.1.41). Genes: proA (GRI62_13845, A0A845A5J6)
  L-glutamate 5-semialdehyde + phosphate + NADP(+) = L-glutamyl 5-phosphate + NADPH + H(+) [RHEA:19541]

Sub-pathway: L-proline from L-glutamate 5-semialdehyde
Step 1 of 1: pyrroline-5-carboxylate reductase (EC 1.5.1.2). Genes: proC (GRI62_02595, A0A844ZX77)
  L-proline + NADP(+) = (S)-1-pyrroline-5-carboxylate + NADPH + 2 H(+) [RHEA:14109]
  L-proline + NAD(+) = (S)-1-pyrroline-5-carboxylate + NADH + 2 H(+) [RHEA:14105]

Pathway: L-proline biosynthesis (amino-acid biosynthesis) in Aurantiacibacter arachoides.
